Organism: Borreliella valaisiana VS116. Proteins placed by automatic annotation (unreviewed entries).

Other members. Genes: mvk (BVAVS116_0707, D6RW41)

Pathway: isopentenyl diphosphate biosynthesis via mevalonate pathway (isoprenoid biosynthesis) in Borreliella valaisiana VS116.
